Path2Models BMID000000142164: Benzoxazinoid biosynthesis
Organism: Sphingomonas sp. MM-1
1 reaction and 1 gene.
The model assigns no subsystems; reactions are grouped by the KEGG pathway of their KEGG reaction, so a group may be only a fragment of its pathway. Arrows are two-way because the pipeline did not curate directions.

reaction | equation | compartment | EC | gene rule | PMID
(1S,2R)-1-C-(indol-3-yl)glycerol 3-phosphate D-glyceraldehyde-3-phosphate-lyase | indole + D-glyceraldehyde 3-phosphate <=> (1S,2R)-1-C-(indol-3-yl)glycerol 3-phosphate(2-) | intracellular | 4.1.2.8, 4.2.1.20 | G432_01895 | -